Exchange and demand reactions in unclassified Bacteroides (metagenomic species pangenome msp_1148)
Subsystem of Gut microbiome atlas model msp_1148, a genome-scale metabolic model of unclassified Bacteroides (metagenomic species pangenome msp_1148). It holds 127 reactions.

Boundary reactions, boundary, both ways: Cl-; Cu2+; Mg; Ca2+; H2O; H2; Fe2+; fe3; L-Alanine; L-Arginine; L-Asparagine; L-Aspartate; L-Cysteine; L-Glutamate; L-Glutamine; L-Histidine; L-Isoleucine; L-Leucine; L-Lysine; L-Methionine; L-Phenylalanine; L-Threonine; L-Tryptophan; L-Tyrosine; L-Valine; Glycine; L-Proline; Mn2+; Co2+; Folate; H+; Zn2+; L-Serine.

Boundary reactions, boundary, enters the system: Sulfate; Nitrite; Phosphate; D-Glucose; Adenosine; AMP; Deoxyadenosine; D-Ribose; Heme; HYXN; Inosine; LACT; L-Arabinose; Maltose; Niacin; Pyridoxal; Riboflavin; Sucrose; Thyminose; Uracil; Uridine; PAN; D-Fructose; D-Mannose; beta D-Galactose; Starch; Melibiose.

Boundary reactions, boundary, leaves the system: NH3; Biomass; Butyrate; D-Lactate; Formate; Propionate; CO2; Acetate; Succinate; H2S; Acetaldehyde; Choline; Acetoacetate; Fumarate; indol; Isovaleric acid.

Boundary reactions, boundary, closed by default: O2; Amylotriose; BIOT; Cytidine; Cytosine; D-Alanine; Deoxyguanosine; Deoxyinosine; Deoxyuridine; D-Serine; Glycerol; GSH; Guanine; Homocysteine; L-Inositol; PPi; XAN; 5'-Deoxyadenosine; Calomide; Carnosine; Cbl; Cys-Gly; Glycolaldehyde; Maltohexaose; Methanol; N-Acetyl-D-glucosamine; PM; Putrescine; Sorbitol; Spermidine; Taurine; Thiamin; Adenine; D-Glutamate; Siroheme; Selenate; Menaquinone 7; 2-Demethylmenaquinone 8; Menaquinone 8; Ubiquinone-8; ABEE; Neu5Ac; Nicotinamide ribonucleotide; 1,2-Diacyl-sn-glycerol dioctadecanoyl; Cholesterol; L-Fucose; Arabinan; Amylose; Melitose; H2O2; Sulfite.